A KEGG organism pathway
Organism: Mycobacterium florentinum (Prokaryotes > Bacteria > Actinomycetota > Mycobacterium)
Projected from a reference pathway through KEGG orthologs, so not all of it need apply to this organism.

[Reaction sequence 1]
(1) Acetyl-CoA <=> Acetyl phosphate. Acetyl-CoA + Orthophosphate <=> CoA + Acetyl phosphate (R00230, EC 2.3.1.8). Catalysed by phosphate acetyltransferase: pta (MFLOJ_28820).
(2) Acetyl phosphate <=> Acetate. ATP + Acetate <=> ADP + Acetyl phosphate (R00315, EC 2.7.2.1). Catalysed by acetate kinase: ackA (MFLOJ_28810).

[Further reactions]
* L-Cysteate => Taurine. L-Cysteate <=> Taurine + CO2 (R01682, EC 4.1.1.15). Catalysed by glutamate decarboxylase: gadB (MFLOJ_24540).
* L-Glutamate => 2-Oxoglutarate. L-Glutamate + NAD+ + H2O <=> 2-Oxoglutarate + Ammonia + NADH + H+ (R00243, EC 1.4.1.2). Catalysed by glutamate dehydrogenase: gdh (MFLOJ_52050).
* Taurine => 5-L-Glutamyl-taurine. (5-L-Glutamyl)-peptide + Taurine <=> Peptide + 5-L-Glutamyl-taurine (R01687, EC 2.3.2.2). Catalysed by gamma-glutamyltranspeptidase / glutathione hydrolase: ggtA (MFLOJ_41910).
* L-Alanine <=> Pyruvate. L-Alanine + NAD+ + H2O <=> Pyruvate + Ammonia + NADH + H+ (R00396, EC 1.4.1.1). Catalysed by alanine dehydrogenase: ald (MFLOJ_15110).
* 3-Sulfino-L-alanine => Hypotaurine. 3-Sulfino-L-alanine <=> Hypotaurine + CO2 (R02466, EC 4.1.1.15). Catalysed by glutamate decarboxylase: gadB.

[Compounds on the reference map, across all species]
Pyruvate; Acetyl-CoA; L-Glutamate; 2-Oxoglutarate; Acetate; L-Alanine; Acetaldehyde; Sulfite; L-Cysteine; Acetyl phosphate; Taurine; L-Cysteate; Hypotaurine; Sulfoacetaldehyde; 3-Sulfino-L-alanine; Cysteamine; Taurocyamine; N-Phosphotaurocyamine; Taurocholate; 2-Hydroxyethanesulfonate; 5-L-Glutamyl-taurine; Aminoacetaldehyde; Sulfoacetate; Sulfoacetyl-CoA

Name of this pathway: Taurine and hypotaurine metabolism - Mycobacterium florentinum
KEGG pathway mfj00430
Class: Metabolism > Metabolism of other amino acids

[Modules complete in this genome]
* Phosphate acetyltransferase-acetate kinase pathway, acetyl-CoA => acetate (M00579)

[Related pathways]
* Cysteine and methionine metabolism; Cyanoamino acid metabolism; Glutathione metabolism; Pyruvate metabolism; Sulfur metabolism
